Pathway: Virion - Hepatitis viruses - Manis javanica (Malayan pangolin)
KEGG pathway mjv03272
Organism: Manis javanica (Malayan pangolin) (Eukaryotes > Animals > Mammals > Pholidota)
Projected from a reference pathway through KEGG orthologs, so not all of it need apply to this organism.
Class: Genetic Information Processing > Information processing in viruses

Genes
  DPP4 (108399548): dipeptidyl peptidase 4 isoform X1 [K01278; EC 3.4.14.5]
  EGFR (108397962): epidermal growth factor receptor isoform X6 [K04361; EC 2.7.10.1]
  108406292: epidermal growth factor receptor [K04361; EC 2.7.10.1]
  CLDN23 (108385962): claudin-23 [K06087]
  CLDN25 (108389460): putative claudin-25 [K06087]
  CLDN22 (108390982): claudin-22 [K06087]
  CLDN8 (108391722): claudin-8 [K06087]
  CLDN17 (108391723): claudin-17 [K06087]
  CLDN2 (108393048): claudin-2 [K06087]
  CLDN16 (108393089): LOW QUALITY PROTEIN: claudin-16 [K06087]
  CLDN11 (108393653): claudin-11 [K06087]
  CLDN9 (108394457): claudin-9 [K06087]
  CLDN6 (108394463): claudin-6 [K06087]
  CLDN15 (108395822): claudin-15 [K06087]
  CLDN20 (108395903): claudin-20 [K06087]
  CLDN3 (108398341): claudin-3 [K06087]
  CLDN4 (108398443): claudin-4 [K06087]
  CLDN18 (108399306): claudin-18 isoform X1 [K06087]
  CLDN1 (108402609): claudin-1 isoform X2 [K06087]
  CLDN12 (108404092): claudin-12 [K06087]
  CLDN7 (108406478): claudin-7 [K06087]
  CLDN5 (108406860): LOW QUALITY PROTEIN: claudin-5 [K06087]
  CLDN14 (108408149): claudin-14 [K06087]
  CLDN19 (108410383): claudin-19 [K06087]
  CLDN10 (118973623): claudin [K06087]
  140843024: claudin [K06087]
  OCLN (108384353): occludin isoform X3 [K06088]
  HSPG2 (108391519): basement membrane-specific heparan sulfate proteoglycan core protein isoform X1 [K06255]
  CD9 (108404471): CD9 antigen isoform X1 [K06460]
  CD63 (108395927): CD63 antigen isoform X1 [K06497]
  CD81 (108385265): CD81 antigen [K06508]
  LAMP2 (108404396): lysosome-associated membrane glycoprotein 2 isoform X1 [K06528]
  LAMP1 (118973631): lysosomal-associated membrane protein 1/2 [K06528]
  EPCAM (108391418): epithelial cell adhesion molecule [K06737]
  TSG101 (108405103): tumor susceptibility gene 101 protein [K12183]
  CHMP4A (108392293): LOW QUALITY PROTEIN: charged multivesicular body protein 4a [K12194]
  CHMP4B (108401117): charged multivesicular body protein 4b [K12194]
  VPS4B (108385220): vacuolar protein sorting-associated protein 4B [K12196]
  VPS4A (108405296): vacuolar protein sorting-associated protein 4A isoform X1 [K12196]
  CHMP1A (108398338): charged multivesicular body protein 1a [K12197]
  CHMP1B (108405273): charged multivesicular body protein 1b [K12197]
  PDCD6IP (108389999): programmed cell death 6-interacting protein isoform X1 [K12200]
  LDLR (108398211): low-density lipoprotein receptor isoform X2 [K12473]
  SCARB1 (108391487): scavenger receptor class B member 1 isoform X1 [K13885]
  SLC10A1 (108393755): sodium/bile acid cotransporter [K14341]
  CHMP7 (108393210): charged multivesicular body protein 7 isoform X1 [K15053]
  IST1 (108405246): IST1 homolog isoform X1 [K19476]
  TGOLN2 (108405886): trans-Golgi network integral membrane protein 2 [K27870]
